Organism: Chenopodium quinoa
Source: MapMan bin assignment (PLAZA 5.0)

Genes assigned to this bin (3):
- LOC110736094 (probable membrane metalloprotease ARASP2, chloroplastic)
- AUR62019178
- AUR62019179

MapMan bin: Protein modification > targeting peptide maturation > plastid > plastidial inner envelope protease (AraSP)
Identifier: 18.11.3.2
Parent bin: Protein modification > targeting peptide maturation > plastid
